starch degradation II in Desmarestia herbacea
Subsystem of 16bestgem Desmarestia herbacea MALE, a genome-scale metabolic model of Desmarestia herbacea. It holds 5 reactions and 7 genes.

reaction | equation | compartment | EC | gene rule | PMID
RXN-12203 | starch + ATP + H2O -> a 6-phosphogluco-amylopectin + AMP + phosphate | cytosol | - | (D_herbacea_M_contig431_10796_1) or (D_herbacea_M_contig7_14105_1) or (D_herbacea_M_contig5_11810_1) or (D_herbacea_M_contig21_5471_1) | -
RXN-12278 | an exposed unphosphorylated, unbranched malto-oligosaccharide tail on amylopectin + H2O -> amylopectin + maltose | cytosol | - | (D_herbacea_M_contig413_10526_1) or (D_herbacea_M_contig47_11347_1) | -
RXN-12279 | an exposed unphosphorylated, unbranched malto-oligosaccharide tail on amylopectin + H2O -> maltose + an exposed unphosphorylated, (α-1,6)-branched malto-oligosaccharide tail on amylopectin | cytosol | - | (D_herbacea_M_contig413_10526_1) or (D_herbacea_M_contig47_11347_1) | -
RXN-12384 | a linear malto-oligosaccharide + H2O -> a linear malto-oligosaccharide + maltose | cytosol | - | (D_herbacea_M_contig47_11347_1) or (D_herbacea_M_contig413_10526_1) | -
RXN-12391 | a glucan + maltotriose <-> a glucan + D-glucopyranose | cytosol | - | D_herbacea_M_contig164_3568_1 | -

Genes: D_herbacea_M_contig431_10796_1, D_herbacea_M_contig7_14105_1, D_herbacea_M_contig5_11810_1, D_herbacea_M_contig21_5471_1, D_herbacea_M_contig413_10526_1, D_herbacea_M_contig47_11347_1, D_herbacea_M_contig164_3568_1